Organism: Hyphomonas beringensis. Proteins placed by automatic annotation (unreviewed entries).

Member: glycerol-3-phosphate dehydrogenase [NAD(P)(+)] (EC 1.1.1.94); glycerol-3-phosphate dehydrogenase (NAD(+)) (EC 1.1.1.8). Genes: gpsA (HY29_07790, A0A062UH49)
  sn-glycerol 3-phosphate + NAD(+) = dihydroxyacetone phosphate + NADH + H(+) [RHEA:11092]
  sn-glycerol 3-phosphate + NADP(+) = dihydroxyacetone phosphate + NADPH + H(+) [RHEA:11096]

Pathway: glycerophospholipid metabolism (membrane lipid metabolism) in Hyphomonas beringensis.
